Lysosome - Bombus vancouverensis nearcticus
KEGG pathway bvan04142
Organism: Bombus vancouverensis nearcticus (Eukaryotes > Animals > Insects > Hymenoptera)
Projected from a reference pathway through KEGG orthologs, so not all of it need apply to this organism.
Class: Cellular Processes > Transport and catabolism

Genes:
* Chc (117164797): clathrin heavy chain [K04646]
* AP-2alpha (117160121): AP-2 complex subunit alpha [K11824]
* AP-2mu (117162062): AP-2 complex subunit mu [K11826]
* AP-2sigma (117166119): AP-2 complex subunit sigma isoform X1 [K11827]
* garnet (117153840): AP-3 complex subunit delta-1 [K12396]
* rb (117160987): AP-3 complex subunit beta-2 isoform X1 [K12397]
* carmine (117163954): AP-3 complex subunit mu-1 [K12398]
* or (117154806): AP-3 complex subunit sigma-2 isoform X1 [K12399]
* Blos1 (117162035): biogenesis of lysosome-related organelles complex 1 subunit 1 [K20185]
* Blos2 (117164925): biogenesis of lysosome-related organelles complex 1 subunit 2 [K16750]
* 117155741: uncharacterized protein LOC117155741 isoform X1 [K20186]
* Blos4 (117160095): biogenesis of lysosome-related organelles complex 1 subunit 4 [K08366]
* Pldn (117154962): biogenesis of lysosome-related organelles complex 1 subunit 6-like [K20188]
* 117153315: SNAPIN protein homolog [K20002]
* Dysb (117154652): dysbindin protein homolog isoform X1 [K20189]
* Snap29 (117161595): synaptosomal-associated protein 29 [K08509]
* Syx17 (117153514): syntaxin-17 [K08491]
* 117161667: formylglycine-generating enzyme isoform X1 [K13444; EC 1.8.3.7]
* Gnptab (117157073): N-acetylglucosamine-1-phosphotransferase subunits alpha/beta isoform X1 [K08239; EC 2.7.8.17]
* 117163063: uncharacterized protein LOC117163063 [K10089]
* AP-1gamma (117157016): AP-1 complex subunit gamma-1 isoform X1 [K12391]
* AP-1-2beta (117158099): AP-1 complex subunit beta-1 isoform X1 [K12392]
* AP-1mu (117158838): AP-1 complex subunit mu-1-like [K12393]
* 117158849: AP-1 complex subunit mu-1-like [K12393]
* AP-1sigma (117155864): AP-1 complex subunit sigma-2 isoform X1 [K12394]
* Gga (117156305): ADP-ribosylation factor-binding protein GGA3 isoform X1 [K12404]
* SPG11 (117157641): spatacsin [K19026]
* Sptz (117157543): uncharacterized protein LOC117157543 [K19027]
* Cln3 (117155791): battenin [K12389]
* Vps29 (117164083): vacuolar protein sorting-associated protein 29 [K18467]
* 117158603: vacuolar protein sorting-associated protein 35 isoform X1 [K18468]
* Vps26 (117153305): vacuolar protein sorting-associated protein 26B-like [K18466]
* Rab7 (117163364): ras-related protein Rab-7a [K07897; EC 3.6.5.2]
* Plekhm1 (117161273): pleckstrin homology domain-containing family M member 1 [K23282]
* 117158755: V-type proton ATPase catalytic subunit [K02145; EC 7.1.2.2]
* Vha55 (117164481): V-type proton ATPase subunit [K02147]
* Vha44 (117161939): V-type proton ATPase subunit [K02148]
